Lipid IV(A) biosynthesis in Pseudomonas nicosulfuronedens

Class: Glycolipid biosynthesis. Proteins placed by automatic annotation (unreviewed entries).

Sub-pathway: lipid IV(A) from (3R)-3-hydroxytetradecanoyl-[acyl-carrier-protein] and UDP-N-acetyl-alpha-D-glucosamine
Step 1 of 6: acyl-[acyl-carrier-protein]--UDP-N-acetylglucosamine O-acyltransferase (EC 2.3.1.129). Genes: lpxA (FAS41_12715, A0A5R9R5G9)
  a (3R)-hydroxyacyl-[ACP] + UDP-N-acetyl-alpha-D-glucosamine = a UDP-3-O-[(3R)-3-hydroxyacyl]-N-acetyl-alpha-D-glucosamine + holo-[ACP] [RHEA:67812]
Step 2 of 6: UDP-3-O-acyl-N-acetylglucosamine deacetylase (EC 3.5.1.108). Genes: lpxC (FAS41_08920, A0A5R9RBF9)
  a UDP-3-O-[(3R)-3-hydroxyacyl]-N-acetyl-alpha-D-glucosamine + H2O = a UDP-3-O-[(3R)-3-hydroxyacyl]-alpha-D-glucosamine + acetate [RHEA:67816]
Step 4 of 6: UDP-2,3-diacylglucosamine diphosphatase (EC 3.6.1.54). Genes: lpxH (FAS41_21755, A0A5R9QSH1)
  UDP-2-N,3-O-bis[(3R)-3-hydroxytetradecanoyl]-alpha-D-glucosamine + H2O = 2-N,3-O-bis[(3R)-3-hydroxytetradecanoyl]-alpha-D-glucosaminyl 1-phosphate + UMP + 2 H(+) [RHEA:25213]
Step 6 of 6: tetraacyldisaccharide 4'-kinase (EC 2.7.1.130). Genes: lpxK (FAS41_24830, A0A5R9QPE5)
  a lipid A disaccharide + ATP = a lipid IVA + ADP + H(+) [RHEA:67840]
